Synthesis of IP2, IP, and Ins in the cytosol

Organism: Canis familiaris
Source: Reactome R-CFA-1855183; GO: inositol phosphate metabolic process (GO:0043647)

Inferred computationally, by protein orthology, from the curated human pathway; names of forms and residue numbers follow that pathway's proteins.

Parent pathway: Inositol phosphate metabolism

PMID: 11331907, 20414202, 15024000, 17068342

Steps, following the curated links (steps without a link are placed after those that make their inputs):

1. I(1,3,4)P3 is dephosphorylated to I(3,4)P2 by INPP1 in the cytosol
H2O + I(1,3,4)P3 => Pi + I(3,4)P2
Takes place in: cytosol
Catalyst: INPP1:Mg2+, inositol-1,3,4-trisphosphate 1-phosphatase activity (EC 3.1.3)
Where:
  I(1,3,4)P3 = 1D-myo-inositol 1,3,4-trisphosphate(6-)
  I(3,4)P2 = 1D-myo-inositol 3,4-biphosphate(4-)
  INPP1:Mg2+ = complex of INPP1, Mg2+
PMID: 8390685
Follows, from another pathway: I(1,3,4,5)P4 is dephosphorylated to I(1,3,4)P3 by INPP5[3]/ITPK1 in the cytosol (in Synthesis of IP3 and IP4 in the cytosol); I(1,3,4,5)P4 is dephosphorylated to I(1,3,4)P3 by INPP5B at the plasma membrane (in Synthesis of IP3 and IP4 in the cytosol); I(1,3,4,6)P4 is dephosphorylated to I(1,3,4)P3 by ITPK1 in the cytosol (in Synthesis of IP3 and IP4 in the cytosol)
Next: step 2

2. I(3,4)P2 is dephosphorylated to I3P by INPP4A/B in the cytosol
H2O + I(3,4)P2 => I3P + Pi
Takes place in: cytosol
Catalyst: INPP4A/B, inositol-3,4-bisphosphate 4-phosphatase activity (EC 3.1.3)
Where:
  I3P = 1D-myo-inositol 3-phosphate(2-)
  INPP4A/B = any of INPP4A, INPP4B
PMID: 9295334, 7608176
Next: step 3

3. I3P is dephosphorylated to Ins by IMPA1/2 in the cytosol
H2O + I3P => Ins + Pi
Takes place in: cytosol
Catalyst: IMPA1/2, inositol monophosphate 3-phosphatase activity (EC 3.1.3.25)
Where:
  Ins = myo-inositol
  IMPA1/2 = any of IMPA1 dimer, IMPA2 dimer
  IMPA1 dimer = complex of 2 IMPA1:Mg2+
  IMPA1:Mg2+ = complex of IMPA1, Mg2+
  IMPA2 dimer = complex of 2 IMPA2:Mg2+
  IMPA2:Mg2+ = complex of IMPA2, Mg2+
PMID: 17068342
Next: step 4

4. MIOX oxidises Ins to GlcA
Ins + O2 => H+ + H2O + GlcA
Takes place in: cytosol
Catalyst: MIOX:2xFe2+, inositol oxygenase activity (EC 1.13.99.1)
Where:
  GlcA = D-glucopyranuronate
  MIOX:2xFe2+ = complex of MIOX, 2 Fe2+
PMID: 18364358, 15504367

5. I(1,4,5)P3 is dephosphorylated to I(1,4)P2 by INPP5A/B at the plasma membrane
IP3 + H2O => I(1,4)P2 + Pi
Takes place in: cytosol
Catalyst: INPP5A/B [plasma membrane], inositol-1,4,5-trisphosphate 5-phosphatase activity (EC 3.1.3.56)
Where:
  IP3 = 1D-myo-inositol 1,4,5-trisphosphate(6-)
  I(1,4)P2 = 1D-myo-inositol 1,4-bisphosphate(4-)
  INPP5A/B = any of INPP5A, INPP5B(1-990)
PMID: 7721860, 15474001, 8006039, 1718960
Follows, from another pathway: PI(4,5)P2 is hydrolysed to I(1,4,5)P3 and DAG by cytosolic PLC[2] at the plasma membrane (in Synthesis of IP3 and IP4 in the cytosol); PI(4,5)P2 is hydrolysed to I(1,4,5)P3 and DAG by tethered PLC[1] at the plasma membrane (in Synthesis of IP3 and IP4 in the cytosol); PL(C)D4:3xCa2+ hydrolse PI(4,5)P2 to I(1,4,5)P3 and DAG at the ER membrane (in Synthesis of IP3 and IP4 in the cytosol); I(1,3,4,5)P4 is dephosphorylated to I(1,4,5)P3 by PTEN in the cytosol (in Synthesis of IP3 and IP4 in the cytosol)
Next: step 7

6. I(1,4,5)P3 is dephosphorylated to I(1,4)P2 by INPP5(4) in the cytosol
IP3 + H2O => I(1,4)P2 + Pi
Takes place in: cytosol
Catalyst: INPP5(4), inositol-1,4,5-trisphosphate 5-phosphatase activity (EC 3.1.3.56)
Where:
  INPP5(4) = any of OCRL, INPP5J, SYNJ1
PMID: 7761412, 10593988, 9430698, 15474001
Follows, from another pathway: PI(4,5)P2 is hydrolysed to I(1,4,5)P3 and DAG by cytosolic PLC[2] at the plasma membrane (in Synthesis of IP3 and IP4 in the cytosol); PI(4,5)P2 is hydrolysed to I(1,4,5)P3 and DAG by tethered PLC[1] at the plasma membrane (in Synthesis of IP3 and IP4 in the cytosol); PL(C)D4:3xCa2+ hydrolse PI(4,5)P2 to I(1,4,5)P3 and DAG at the ER membrane (in Synthesis of IP3 and IP4 in the cytosol); I(1,3,4,5)P4 is dephosphorylated to I(1,4,5)P3 by PTEN in the cytosol (in Synthesis of IP3 and IP4 in the cytosol)
Next: step 7

7. I(1,4)P2 is dephosphorylated to I4P by INPP1 in the cytosol
I(1,4)P2 + H2O => I4P + Pi
Takes place in: cytosol
Catalyst: INPP1:Mg2+, inositol-1,4-bisphosphate 1-phosphatase activity (EC 3.1.3.57)
Where:
  I4P = 1D-myo-inositol 4-phosphate(2-)
PMID: 8390685
Next: step 8

8. I4P is dephosphorylated to Ins by IMPA1/2 in the cytosol
I4P + H2O => Ins + Pi
Takes place in: cytosol
Catalyst: IMPA1/2, inositol monophosphate 4-phosphatase activity (EC 3.1.3.25)
PMID: 17068342

9. I(1,3,4)P3 is dephosphorylated to I(1,3)P2 by INPP4A/B in the cytosol
H2O + I(1,3,4)P3 => I(1,3)P2 + Pi
Takes place in: cytosol
Catalyst: INPP4A/B, inositol-1,3,4-trisphosphate 4-phosphatase activity (EC 3.1.3)
Where:
  I(1,3)P2 = 1D-myo-inositol 1,3-biphosphate(4-)
PMID: 9295334, 7608176
Follows, from another pathway: I(1,3,4,5)P4 is dephosphorylated to I(1,3,4)P3 by INPP5[3]/ITPK1 in the cytosol (in Synthesis of IP3 and IP4 in the cytosol); I(1,3,4,5)P4 is dephosphorylated to I(1,3,4)P3 by INPP5B at the plasma membrane (in Synthesis of IP3 and IP4 in the cytosol); I(1,3,4,6)P4 is dephosphorylated to I(1,3,4)P3 by ITPK1 in the cytosol (in Synthesis of IP3 and IP4 in the cytosol)

10. I1P is dephosphorylated to Ins by IMPA1/2 in the cytosol
H2O + I1P => Ins + Pi
Takes place in: cytosol
Catalyst: IMPA1/2, inositol monophosphate 1-phosphatase activity (EC 3.1.3.25)
Where:
  I1P = 1D-myo-inositol 1-phosphate(2-)
PMID: 1377913, 17068342

Members (11): IMPA1, IMPA2, INPP1, INPP4A, INPP4B, INPP5A, INPP5B, INPP5J, MIOX, OCRL, SYNJ1